LPS lipid A biosynthesis in Acinetobacter boissieri

Class: Bacterial outer membrane biogenesis. Proteins placed by automatic annotation (unreviewed entries).

Member: UDP-N-acetylglucosamine diphosphorylase (EC 2.7.7.23); glucosamine-1-phosphate N-acetyltransferase (EC 2.3.1.157). Genes: glmU (SAMN05421733_101323, A0A1G6GKG3)
  N-acetyl-alpha-D-glucosamine 1-phosphate + UTP + H(+) = UDP-N-acetyl-alpha-D-glucosamine + diphosphate [RHEA:13509]
  alpha-D-glucosamine 1-phosphate + acetyl-CoA = N-acetyl-alpha-D-glucosamine 1-phosphate + CoA + H(+) [RHEA:13725]
Member: UDP-3-O-(3-hydroxymyristoyl)glucosamine N-acyltransferase (EC 2.3.1.191). Genes: lpxD (SAMN05421733_103179, A0A1G6H1R6)
  a UDP-3-O-[(3R)-3-hydroxyacyl]-alpha-D-glucosamine + a (3R)-hydroxyacyl-[ACP] = a UDP-2-N,3-O-bis[(3R)-3-hydroxyacyl]-alpha-D-glucosamine + holo-[ACP] + H(+) [RHEA:53836]
Member: lipid-A-disaccharide synthase (EC 2.4.1.182). Genes: lpxB (SAMN05421733_10880, A0A1G6IDV0)
  a lipid X + a UDP-2-N,3-O-bis[(3R)-3-hydroxyacyl]-alpha-D-glucosamine = a lipid A disaccharide + UDP + H(+) [RHEA:67828]
